Organism: Nakamurella aerolata. Proteins placed by automatic annotation (unreviewed entries).

Sub-pathway: phenylpyruvate from prephenate
Step 1 of 1: prephenate dehydratase (EC 4.2.1.51). Genes: pheA (HKD39_15080, A0A849AAM6)
  prephenate + H(+) = 3-phenylpyruvate + CO2 + H2O [RHEA:21648]

Pathway: L-phenylalanine biosynthesis (amino-acid biosynthesis) in Nakamurella aerolata.
